Glycine biosynthesis in Hyphomonas adhaerens MHS-3

Class: Amino-acid biosynthesis. Proteins placed by automatic annotation (unreviewed entries).

Sub-pathway: glycine from L-serine
Step 1 of 1: glycine hydroxymethyltransferase (EC 2.1.2.1). Genes: glyA (HAD_12504, A0A069E1N3)
  (6R)-5,10-methylene-5,6,7,8-tetrahydrofolate + glycine + H2O = (6S)-5,6,7,8-tetrahydrofolate + L-serine [RHEA:15481]
